Organism: Rattus norvegicus (translated from human by orthology)

Regulation collected from pathway and interaction resources:
- A0A0G2JSI8 regulates transcription of [this gene product] [HTRIdb; PMID 20610535]

Target: Tmem14cl1
Identifier: M0R701